Gut microbiome atlas model msp_2015: Lysine biosynthesis
Organism: unclassified Phascolarctobacterium (metagenomic species pangenome msp_2015)
13 reactions.
The model file names no subsystems; reactions are grouped by the subsystem or pathway that their identifiers have in BiGG, VMH, KEGG or MetaCyc, so a group may be only a fragment of its pathway.

reaction | equation | compartment | EC | gene rule | PMID
rxn01972: N6-Acetyl-LL-2,6-diaminoheptanedioate amidohydrolase | H2O + N-acetyl-LL-2,6-diaminopimelate -> Acetate + LL-2,6-Diaminopimelate | cytosol | 3.5.1.47 | - | -
rxn01974: LL-2,6-Diaminoheptanedioate 2-epimerase | LL-2,6-Diaminopimelate <-> meso-2,6-Diaminopimelate | cytosol | 5.1.1.7 | - | -
rxn00313: meso-2,6-Diaminoheptanedioate carboxy-lyase | H+ + meso-2,6-Diaminopimelate -> CO2 + L-Lysine | cytosol | 4.1.1.20 | - | -
rxn00510: N6-(L-1,3-Dicarboxypropyl)-L-lysine:NAD+ oxidoreductase | NADH + 2-Oxoglutarate + L-Lysine + H+ -> H2O + NAD + Saccharopine | cytosol | 1.5.1.7 | - | -
rxn01991: meso-2,6-diaminoheptanedioate:NADP+ oxidoreductase (deaminating) | H2O + NADP + meso-2,6-Diaminopimelate <-> NADPH + NH3 + H+ + L-2-Amino-6-oxopimelate | cytosol | 1.4.1.16 | - | -
rxn02011: UDP-N-acetylmuramoyl-L-alanyl-D-glutamate:meso-2,6- | ATP + meso-2,6-Diaminopimelate + UDP-N-acetylmuramoyl-L-alanyl-D-glutamate -> ADP + Phosphate + H+ + UDP-N-acetylmuramoyl-L-alanyl-D-gamma-glutamyl-meso-2-6-diaminopimelate | cytosol | 6.3.2.13 | - | -
rxn03164: UDP-N-acetylmuramoyl-L-alanyl-D-glutamyl-meso-2,6- | ATP + Ala-Ala + UDP-N-acetylmuramoyl-L-alanyl-D-gamma-glutamyl-meso-2-6-diaminopimelate -> ADP + Phosphate + H+ + UDP-N-acetylmuramoyl-L-alanyl-D-glutamyl-6-carboxy-L-lysyl-D-alanyl- D-alanine | cytosol | 6.3.2.10, 6.3.2.15 | - | -
rxn02466: 2-Hydroxybutane-1,2,4-tricarboxylate hydro-lyase | Homocitrate <-> H2O + cis-Homoaconitate | cytosol | 4.2.1.36, 4.2.1.79 | - | -
rxn03034: Homoisocitrate hydro-lyase | Homoisocitrate <-> H2O + cis-Homoaconitate | cytosol | 4.2.1.36 | - | -
rxn02928: 2,3,4,5-Tetrahydrodipicolinate:NAD+ oxidoreductase | NAD + tetrahydrodipicolinate <-> NADH + H+ + Dihydrodipicolinate | cytosol | 1.3.1.26 | - | -
rxn02929: 2,3,4,5-Tetrahydrodipicolinate:NADP+ oxidoreductase | NADP + tetrahydrodipicolinate <-> NADPH + H+ + Dihydrodipicolinate | cytosol | 1.3.1.26 | - | -
rxn03030: Acetyl-CoA:L-2,3,4,5-tetrahydrodipicolinate N2-acetyltransferase | H2O + Acetyl-CoA + tetrahydrodipicolinate <-> CoA + L-2-Acetamido-6-oxopimelate | cytosol | 2.3.1.89 | - | -
rxn03086: Acetyl-L,L-diaminopimelate aminotransferase | 2-Oxoglutarate + N-acetyl-LL-2,6-diaminopimelate <-> L-Glutamate + L-2-Acetamido-6-oxopimelate | cytosol | 2.6.1.- | - | -